A KEGG organism pathway
Organism: Thermococcus pacificus (Prokaryotes > Archaea > Methanobacteriota > Thermococcus)
The steps and any description are KEGG's general ones. This genome's genes are matched to them by orthology.

Genes:
- secE (A3L08_04805): preprotein translocase subunit SecE [K07342]
- A3L08_09425: AAA family ATPase [K13525]
- A3L08_09540: AAA family ATPase [K13525]
- A3L08_09535: heat-shock protein [K13993]
- A3L08_05140: translation initiation factor IF-2 subunit alpha [K03237]

Name of this pathway: Protein processing in endoplasmic reticulum - Thermococcus pacificus
KEGG pathway tpaf04141
Class: Genetic Information Processing > Folding, sorting and degradation
